D-ribose degradation in Neohortaea acidophila

Class: Carbohydrate metabolism. Proteins placed by automatic annotation (unreviewed entries).

Sub-pathway: D-ribose 5-phosphate from beta-D-ribopyranose
Step 2 of 2: ribokinase (EC 2.7.1.15). Genes: BDY17DRAFT_250575 (A0A6A6PUT0)
  D-ribose + ATP = D-ribose 5-phosphate + ADP + H(+) [RHEA:13697]
